Phosphatidylethanolamine biosynthesis in Neorickettsia findlayensis

Class: Phospholipid metabolism. Proteins placed by automatic annotation (unreviewed entries).

Sub-pathway: phosphatidylethanolamine from CDP-diacylglycerol
Step 2 of 2: phosphatidylserine decarboxylase (EC 4.1.1.65). Genes: psd (GP480_00955, A0A6P1G9N1)
  a 1,2-diacyl-sn-glycero-3-phospho-L-serine + H(+) = a 1,2-diacyl-sn-glycero-3-phosphoethanolamine + CO2 [RHEA:20828]
